UMP biosynthesis via de novo pathway in Hwanghaeella grinnelliae

Class: Pyrimidine metabolism. Proteins placed by automatic annotation (unreviewed entries).

Sub-pathway: (S)-dihydroorotate from bicarbonate
Step 1 of 3: carbamoyl-phosphate synthase (glutamine-hydrolyzing) (EC 6.3.5.5); glutaminase (EC 3.5.1.2). Genes: carA (EOI86_11280, A0A3S2W3X0)
  hydrogencarbonate + L-glutamine + 2 ATP + H2O = carbamoyl phosphate + L-glutamate + 2 ADP + phosphate + 2 H(+) [RHEA:18633]
  L-glutamine + H2O = L-glutamate + NH4(+) [RHEA:15889]
Step 1 of 3: carbamoyl-phosphate synthase (glutamine-hydrolyzing) (EC 6.3.5.5); carbamoyl-phosphate synthase (ammonia) (EC 6.3.4.16). Genes: carB (EOI86_11290, A0A437QMV8)
  hydrogencarbonate + L-glutamine + 2 ATP + H2O = carbamoyl phosphate + L-glutamate + 2 ADP + phosphate + 2 H(+) [RHEA:18633]
  hydrogencarbonate + NH4(+) + 2 ATP = carbamoyl phosphate + 2 ADP + phosphate + 2 H(+) [RHEA:18029]
Step 2 of 3: aspartate carbamoyltransferase (EC 2.1.3.2). Genes: pyrB (EOI86_05895, A0A3S2WBS0)
  carbamoyl phosphate + L-aspartate = N-carbamoyl-L-aspartate + phosphate + H(+) [RHEA:20013]
Step 3 of 3: dihydroorotase (EC 3.5.2.3). Genes: pyrC (EOI86_05890, A0A437QWA2)
  (S)-dihydroorotate + H2O = N-carbamoyl-L-aspartate + H(+) [RHEA:24296]

Sub-pathway: orotate from (S)-dihydroorotate (quinone route)
Step 1 of 1: dihydroorotate dehydrogenase (quinone) (EC 1.3.5.2). Genes: pyrD (EOI86_11575, A0A3S2Z827)
  (S)-dihydroorotate + a quinone = orotate + a quinol [RHEA:30187]

Sub-pathway: UMP from orotate
Step 1 of 2: orotate phosphoribosyltransferase (EC 2.4.2.10). Genes: pyrE (EOI86_00725, A0A3S2WT33)
  orotidine 5'-phosphate + diphosphate = orotate + 5-phospho-alpha-D-ribose 1-diphosphate [RHEA:10380]
Step 2 of 2: orotidine-5'-phosphate decarboxylase (EC 4.1.1.23). Genes: pyrF (EOI86_12230, A0A3S2Y279)
  orotidine 5'-phosphate + H(+) = UMP + CO2 [RHEA:11596]
